One subsystem of AGORA2 Stenotrophomonas maltophilia Ab55555, a genome-scale metabolic model of Stenotrophomonas maltophilia Ab55555, version 2.01: 63 reactions and 54 genes.

1. Adenylate Kinase, EC 2.7.4.3
   AMP + ATP <-> 2 ADP  (cytosol)
   Genes: 1183154.3.3561_17.peg
   Rhea 12976; KEGG R00127; MetaNetX MNXR95450

2. adenylate kinase (Inorganic triphosphate), EC 2.7.4.3
   AMP + triphosphate(5-) <-> ADP + Diphosphate  (cytosol)
   Genes: A1OC_RS04190 or K7574_RS17055 [WP_005410920.1]
   MetaNetX MNXR480

3. Adentylate Kinase (GTP), EC 2.7.4.10, 2.7.4.4
   AMP + GTP <-> ADP + GDP  (cytosol)
   Genes: 1183154.3.3561_17.peg
   MetaNetX MNXR95452

4. Adenylate Cyclase, EC 4.6.1.1
   ATP -> 3,5-cyclic AMP(1-) + Diphosphate  (cytosol)
   Genes: (A1OC_RS21370 or WP_005409840.1 or A1OC_RS20835) or (WP_005409840.1 or A1OC_RS21370 or A1OC_RS20835)
   Rhea 15392; KEGG R00089; MetaNetX MNXR95444

5. ADPribose Diphosphatase, EC 3.6.1.13
   ADPribose + H2O -> AMP + 2 H+ + alpha-D-Ribose 5-phosphate  (cytosol)
   Genes: WP_005408905.1 or A1OC_RS20710 or A1OC_RS18255 or WP_005407680.1
   MetaNetX MNXR95480

6. Adenylosuccinate Synthase, EC 6.3.4.4
   L-aspartate + GTP + IMP -> N6-(1,2-Dicarboxyethyl)-AMP + GDP + 2 H+ + phosphate  (cytosol)
   Genes: 1183154.3.3274.peg
   Rhea 15756; KEGG R01135; MetaNetX MNXR95495

7. AMP nucleosidase, EC 3.2.2.4
   AMP + H2O -> Adenine + alpha-D-Ribose 5-phosphate  (cytosol)
   Genes: WP_005410993.1 or A1OC_RS03840
   MetaNetX MNXR68363

8. Ap4A hydrolase, EC 3.6.1.41
   P(1),P(4)-bis(5-adenosyl) tetraphosphate(4-) + H2O -> 2 ADP + 2 H+  (cytosol)
   Genes: A1OC_RS18400
   MetaNetX MNXR734

9. 3, 5-Bisphosphate Nucleotidase, EC 3.1.3.7, 3.1.3.97
   H2O + adenosine 3,5-bismonophosphate(4-) -> AMP + phosphate  (cytosol)
   Genes: A1OC_RS05265
   Rhea 10043; KEGG R00188; MetaNetX MNXR96321

10. Cytidylate Kinase (CMP), EC 2.7.4.14, 2.7.4.25
   ATP + CMP <-> ADP + CDP  (cytosol)
   Genes: A1OC_RS12195 or cmk [WP_005409284.1]
   Rhea 11603; KEGG R00512; MetaNetX MNXR97047

11. adenylate kinase (CTP)
   AMP + CTP <-> ADP + CDP  (cytosol)
   Genes: 1183154.3.3561_17.peg

12. Nucleoside-Diphosphate Kinase (ATP:CDP), EC 2.7.4.6
   ATP + CDP <-> ADP + CTP  (cytosol)
   Genes: A1OC_RS12140 or ndk [WP_005409295.1]
   Rhea 25240; KEGG R00570; MetaNetX MNXR101936

13. dCTP deaminase, EC 3.5.4.13
   CTP + H2O + H+ -> Ammonium + UTP  (cytosol)
   Genes: dcd [WP_005410499.1] or A1OC_RS06295
   MetaNetX MNXR82167

14. CTP Synthase (NH3), EC 6.3.4.2
   ATP + Ammonium + UTP -> ADP + CTP + 2 H+ + phosphate  (cytosol)
   Genes: A1OC_RS13575 or (WP_005410368.1 or A1OC_RS06960)
   Rhea 16600; KEGG R00571; MetaNetX MNXR96944

15. Nucleoside-Diphosphate Kinase (ATP:UDP), EC 2.7.4.6
   ATP + UDP <-> ADP + UTP  (cytosol)
   Genes: 1183154.3.1926_16.peg
   Rhea 25101; KEGG R00156; MetaNetX MNXR101935

16. Uridine triphosphate:AMP phosphotransferase, EC 2.7.4.10
   AMP + UTP <-> ADP + UDP  (cytosol)
   Genes: 1183154.3.3561_17.peg
   MetaNetX MNXR73615

17. Ribonucleoside-Diphosphate Reductase (CDP), EC 1.17.4.1
   CDP + Reduced thioredoxin -> dCDP + H2O + Oxidized thioredoxin  (cytosol)
   Genes: (A1OC_RS20765 or A1OC_RS08930) or (A1OC_RS08925 or A1OC_RS20770)
   KEGG R02024; MetaNetX MNXR104064

18. adenylate kinase (dCTP)
   AMP + dCTP <-> ADP + dCDP  (cytosol)
   Genes: 1183154.3.3561_17.peg

19. Cytidylate Kinase (dCMP), EC 2.7.4.13, 2.7.4.14, 2.7.4.25
   ATP + dCMP <-> ADP + dCDP  (cytosol)
   Genes: cmk [WP_005409284.1] or A1OC_RS12195
   Rhea 25097; KEGG R01665; MetaNetX MNXR97053

20. Nucleoside-Diphosphate Kinase (ATP:dCDP), EC 2.7.4.6
   ATP + dCDP <-> ADP + dCTP  (cytosol)
   Genes: A1OC_RS12140 or ndk [WP_005409295.1]
   Rhea 27681; KEGG R02326; MetaNetX MNXR101939

21. dCTP deaminase, EC 3.5.4.13
   dCTP + H2O + H+ -> dUTP + Ammonium  (cytosol)
   Genes: A1OC_RS06295 or dcd [WP_005410499.1]
   Rhea 22683; KEGG R02325; MetaNetX MNXR97201

22. adenylate kinase (dUTP)
   AMP + dUTP <-> ADP + dUDP  (cytosol)
   Genes: 1183154.3.3561_17.peg

23. Nucleoside-Diphosphate Kinase (ATP:dUDP), EC 2.7.4.6
   ATP + dUDP <-> ADP + dUTP  (cytosol)
   Genes: A1OC_RS12140 or ndk [WP_005409295.1]
   Rhea 28585; KEGG R02331; MetaNetX MNXR101938

24. ATP:dUMP Phosphotransferase, EC 3.2.1.18
   ATP + dUMP <-> ADP + dUDP  (cytosol)
   Genes: WP_003098943.1 or (A1OC_RS04400 or WP_005410878.1) or WP_005408317.1
   MetaNetX MNXR70065

25. Deoxyguanylate Kinase (dGMP:ATP), EC 2.7.4.12, 2.7.4.13, 2.7.4.8
   ATP + dGMP <-> ADP + dGDP  (cytosol)
   Genes: (A1OC_RS04400 or WP_005410878.1) or (WP_005410878.1 or A1OC_RS04400)
   Rhea 12700; KEGG R02090; MetaNetX MNXR97320

26. adenylate kinase (dGTP)
   AMP + dGTP <-> ADP + dGDP  (cytosol)
   Genes: 1183154.3.3561_17.peg

27. Nucleoside-Diphosphate Kinase (ATP:dGDP), EC 2.7.4.6
   ATP + dGDP <-> ADP + dGTP  (cytosol)
   Genes: A1OC_RS12140 or ndk [WP_005409295.1]
   Rhea 27693; KEGG R01857; MetaNetX MNXR96118

28. Deoxyuridine Kinase (ATP:Deoxyuridine), EC 2.7.1.145, 2.7.1.21
   ATP + Deoxyuridine -> ADP + dUMP + H+  (cytosol)
   Genes: K7574_RS00235 [WP_005407490.1] or A1OC_RS21635
   Rhea 28209; KEGG R02099; MetaNetX MNXR97817

29. Thymidylate Synthase, EC 2.1.1.45
   dUMP + 5,10-Methylenetetrahydrofolate -> 7,8-Dihydrofolate + dTMP  (cytosol)
   Genes: 1183154.3.678_20.peg
   KEGG R02101; MetaNetX MNXR104889

30. DTMP Kinase, EC 2.7.4.12, 2.7.4.13, 2.7.4.9
   ATP + dTMP -> ADP + dTDP  (cytosol)
   Genes: A1OC_RS17285 or WP_005408317.1
   Rhea 13520; KEGG R02094; MetaNetX MNXR97804

31. adenylate kinase (dTTP)
   AMP + dTTP <-> ADP + dTDP  (cytosol)
   Genes: 1183154.3.3561_17.peg

32. Nucleoside-Diphosphate Kinase (ATP:dTDP), EC 2.7.4.6
   ATP + dTDP <-> ADP + dTTP  (cytosol)
   Genes: A1OC_RS12140 or ndk [WP_005409295.1]
   Rhea 27685; KEGG R02093; MetaNetX MNXR101937

33. IMP Dehydrogenase, EC 1.1.1.205
   H2O + IMP + NAD+ -> H+ + NADH + Xanthosine 5-phosphate  (cytosol)
   Genes: 1183154.3.1941_19.peg
   Rhea 11711; KEGG R01130; MetaNetX MNXR100830

34. GMP Synthase, EC 6.3.5.2
   ATP + L-glutamine + H2O + Xanthosine 5-phosphate -> AMP + L-glutamate + GMP + 2 H+ + Diphosphate  (cytosol)
   Genes: 1183154.3.1940_17.peg or 1183154.3.3767_17.peg
   Rhea 11683; KEGG R01231; MetaNetX MNXR100384

35. Guanylate Kinase (GMP:ATP), EC 2.7.4.8
   ATP + GMP <-> ADP + GDP  (cytosol)
   Genes: (WP_005410878.1 or A1OC_RS04400) or (WP_005410878.1 or A1OC_RS04400)
   Rhea 20783; KEGG R00332; MetaNetX MNXR100144

36. guanylate kinase (GMPdATP), EC 2.7.4.8
   dATP + GMP <-> dADP + GDP  (cytosol)
   Genes: A1OC_RS04400 or WP_005410878.1
   MetaNetX MNXR69139

37. adenylate kinase (dATP)
   AMP + dATP <-> ADP + dADP  (cytosol)
   Genes: 1183154.3.3561_17.peg

38. Nucleoside-Diphosphate Kinase (ATP:dADP), EC 2.7.4.6
   ATP + dADP <-> ADP + dATP  (cytosol)
   Genes: A1OC_RS12140 or ndk [WP_005409295.1]
   Rhea 27677; KEGG R01137; MetaNetX MNXR101940

39. ATP:AMP Phosphotransferase Ec:2.7.4.11
   ATP + dAMP(2-) <-> ADP + dADP  (cytosol)
   Genes: A1OC_RS04190 or K7574_RS17055 [WP_005410920.1]
   MetaNetX MNXR68634

40. 5-Nucleotidase (GMP), EC 3.1.3.5
   GMP + H2O -> Guanosine + phosphate  (cytosol)
   Genes: K7574_RS13235 [WP_005410242.1] or A1OC_RS07600
   Rhea 27717; KEGG R01227; MetaNetX MNXR100381

41. Guanosine ribohydrolase, EC 3.2.2.1
   Guanosine + H2O -> Guanine + D-ribose  (cytosol)
   Genes: A1OC_RS04430 or A1OC_RS16335 or K7574_RS16810 [WP_005410872.1]
   MetaNetX MNXR69180

42. Guanosine Aminohydrolase, EC 3.5.4.15
   Guanosine + H2O + H+ <-> Ammonium + xanthosine  (cytosol)
   Genes: A1OC_RS11520
   KEGG R02145; MetaNetX MNXR105466

43. Purine-Nucleoside Phosphorylase (Xanthosine), EC 2.4.2.-, 2.4.2.1
   phosphate + xanthosine <-> alpha-D-Ribose 1-phosphate + Xanthine  (cytosol)
   Genes: A1OC_RS20715
   Rhea 27641; KEGG R02297; MetaNetX MNXR103349

44. Xanthosine hydrolase, EC 3.2.2.8
   H2O + xanthosine -> D-ribose + Xanthine  (cytosol)
   Genes: A1OC_RS16335 or K7574_RS16810 [WP_005410872.1] or A1OC_RS04430
   MetaNetX MNXR70077

45. 5-Nucleotidase (XMP), EC 3.1.3.5
   H2O + Xanthosine 5-phosphate -> phosphate + xanthosine  (cytosol)
   Genes: K7574_RS13235 [WP_005410242.1] or A1OC_RS07600
   Rhea 28533; KEGG R02719; MetaNetX MNXR102029

46. Inosine hydrolase, EC 3.2.2.8
   H2O + Inosine -> Hypoxanthine + D-ribose  (cytosol)
   Genes: K7574_RS16810 [WP_005410872.1] or A1OC_RS16335 or A1OC_RS04430
   MetaNetX MNXR69281

47. Nucleoside-Diphosphate Kinase (ATP:GDP), EC 2.7.4.6
   ATP + GDP <-> ADP + GTP  (cytosol)
   Genes: A1OC_RS12140 or ndk [WP_005409295.1]
   Rhea 27689; KEGG R00330; MetaNetX MNXR96119

48. Nucleoside-Diphosphate Kinase (ATP:DIDP), EC 2.7.4.6
   ATP + dIDP <-> ADP + dITP(4-)  (cytosol)
   Genes: ndk [WP_005409295.1]
   Rhea 30942; KEGG R03530; MetaNetX MNXR101934

49. ATP:nucleoside-phosphate phosphotransferase
   ATP + Nucleoside phosphate <-> ADP + Nucleoside diphosphate  (cytosol)
   Genes: WP_005410878.1 or A1OC_RS04400

50. 5-Nucleotidase (dAMP), EC 3.1.3.5, 3.1.3.89
   dAMP(2-) + H2O -> 2-deoxyadenosine + phosphate  (cytosol)
   Genes: A1OC_RS07600 or K7574_RS13235 [WP_005410242.1]
   Rhea 29374; KEGG R02088; MetaNetX MNXR102036

51. 5-Nucleotidase (AMP), EC 3.1.3.5
   AMP + H2O -> Adenosine + phosphate  (cytosol)
   Genes: A1OC_RS07600 or K7574_RS13235 [WP_005410242.1]
   Rhea 29378; KEGG R00183; MetaNetX MNXR102037

52. Adenosine Kinase, EC 2.7.1.20, 2.7.1.74
   Adenosine + ATP -> ADP + AMP + H+  (cytosol)
   Genes: A1OC_RS04780 or coaE [WP_005410801.1]
   Rhea 20827; KEGG R00185; MetaNetX MNXR95456

53. 5-Nucleotidase (dGMP), EC 3.1.3.5, 3.1.3.89
   dGMP + H2O -> Deoxyguanosine + phosphate  (cytosol)
   Genes: K7574_RS13235 [WP_005410242.1] or A1OC_RS07600
   Rhea 29382; KEGG R01968; MetaNetX MNXR102038

54. guanosine-3,5-bis(diphosphate) 3-diphosphatase, EC 3.1.7.2
   H2O + Guanosine 3,5-bis(diphosphate) -> GDP + Diphosphate  (cytosol)
   Genes: A1OC_RS08130 or A1OC_RS04410
   MetaNetX MNXR69771

55. ATP:pseudouridine 5-phosphotransferase
   ATP + Pseudouridine <-> ADP + H+ + Pseudouridine 5-phosphate  (cytosol)
   Genes: A1OC_RS10730

56. Ribonucleoside-Diphosphate Reductase (ADP), EC 1.17.4.1
   ADP + Reduced thioredoxin -> dADP + H2O + Oxidized thioredoxin  (cytosol)
   Genes: (A1OC_RS20765 or A1OC_RS08930) or (A1OC_RS08925 or A1OC_RS20770)
   KEGG R02017; MetaNetX MNXR104060

57. Ribonucleoside-Diphosphate Reductase (GDP), EC 1.17.4.1
   GDP + Reduced thioredoxin -> dGDP + H2O + Oxidized thioredoxin  (cytosol)
   Genes: (A1OC_RS08930 or A1OC_RS20765) or (A1OC_RS20770 or A1OC_RS08925)
   KEGG R02019; MetaNetX MNXR104062

58. Ribonucleoside-Diphosphate Reductase (UDP), EC 1.17.4.1
   Reduced thioredoxin + UDP -> dUDP + H2O + Oxidized thioredoxin  (cytosol)
   Genes: (A1OC_RS08930 or A1OC_RS20765) or (A1OC_RS08925 or A1OC_RS20770)
   KEGG R02018; MetaNetX MNXR104066

59. Sulfate Adenylyltransferase, EC 2.7.7.4
   ATP + H+ + sulfate -> 5-adenylyl sulfate(2-) + Diphosphate  (cytosol)
   Genes: 1183154.3.1936_11.peg or 1183154.3.3454_4.peg
   KEGG R00529; MetaNetX MNXR104240

60. Thymidine Kinase (ATP:Thymidine), EC 2.7.1.145, 2.7.1.21
   ATP + Thymidine -> ADP + dTMP + H+  (cytosol)
   Genes: A1OC_RS21635 or K7574_RS00235 [WP_005407490.1]
   KEGG R01567; MetaNetX MNXR104885

61. UMP Kinase, EC 2.7.4.14, 2.7.4.22, 2.7.4.4
   ATP + UMP <-> ADP + UDP  (cytosol)
   Genes: WP_003098943.1 or (A1OC_RS04190 or K7574_RS17055 [WP_005410920.1]) or (WP_005410878.1 or A1OC_RS04400)
   KEGG R00158; MetaNetX MNXR105118

62. ITPcytidine 5-phosphotransferase, EC 2.7.4.14
   Cytidine + ITP(3-) -> CMP + H+ + IDP(3-)  (cytosol)
   Genes: A1OC_RS12195 or cmk [WP_005409284.1]
   MetaNetX MNXR73711

63. Nucleoside-Diphosphate Kinase (ATP:IDP), EC 2.7.4.6
   ATP + IDP(3-) <-> ADP + ITP(3-)  (cytosol)
   Genes: A1OC_RS12140 or ndk [WP_005409295.1]
   Rhea 30350; KEGG R00722; MetaNetX MNXR101941

Genes: 1183154.3.3561_17.peg, A1OC_RS04190, K7574_RS17055, A1OC_RS21370, WP_005409840.1, A1OC_RS20835, A1OC_RS04780, coaE, WP_005408905.1, A1OC_RS20710, A1OC_RS18255, WP_005407680.1, 1183154.3.3274.peg, WP_005410993.1, A1OC_RS03840, A1OC_RS18400, A1OC_RS05265, A1OC_RS13575, WP_005410368.1, A1OC_RS06960, A1OC_RS12195, cmk, A1OC_RS06295, dcd, A1OC_RS04400, WP_005410878.1, A1OC_RS17285, WP_005408317.1, K7574_RS00235, A1OC_RS21635, 1183154.3.1940_17.peg, 1183154.3.3767_17.peg, A1OC_RS04430, A1OC_RS16335, K7574_RS16810, 1183154.3.1941_19.peg, A1OC_RS12140, ndk, 1183154.3.1926_16.peg, K7574_RS13235, A1OC_RS07600, A1OC_RS08130, A1OC_RS04410, A1OC_RS20715, A1OC_RS10730, A1OC_RS20765, A1OC_RS08930, A1OC_RS08925, A1OC_RS20770, 1183154.3.1936_11.peg, 1183154.3.3454_4.peg, 1183154.3.678_20.peg, WP_003098943.1, A1OC_RS11520

Subsystem: Nucleotide interconversion